Organism: Setaria viridis
Source: MapMan bin assignment (PLAZA 5.0)

Genes assigned to this bin (1):
- LOC117857532 (serine/threonine-protein kinase Aurora-2)

MapMan bin: Cell cycle organisation > cytokinesis > cell-plate formation > protein kinase (alpha-AURORA/AUR)
Identifier: 13.4.2.1
Parent bin: Cell cycle organisation > cytokinesis > cell-plate formation
